A KEGG organism pathway
Organism: Acinetobacter chenhuanii (Prokaryotes > Bacteria > other Gammaproteobacteria > Acinetobacter)
Genes are placed on KEGG's reference pathway by orthology. The organism may not use every step.
Only part of this genome's gene assignments is listed here.

## Reactions
* 3-Phospho-D-glyceroyl phosphate => D-Glyceraldehyde 3-phosphate. D-Glyceraldehyde 3-phosphate + Orthophosphate + NAD+ <=> 3-Phospho-D-glyceroyl phosphate + NADH + H+ (R01061, EC 1.2.1.12). Catalysed by glyceraldehyde 3-phosphate dehydrogenase (phosphorylating): gap (ABLB96_08360).
* D-Glyceraldehyde 3-phosphate <=> Glycerone phosphate (R01015, EC 5.3.1.1). Catalysed by triosephosphate isomerase (TIM): tpiA (ABLB96_04335).
* D-Fructose 6-phosphate + D-Glyceraldehyde 3-phosphate <=> D-Erythrose 4-phosphate + D-Xylulose 5-phosphate (R01067, EC 2.2.1.1). Catalysed by transketolase: tkt (ABLB96_12830).
* D-Erythrose 4-phosphate + D-Fructose 6-phosphate => Sedoheptulose 7-phosphate + D-Glyceraldehyde 3-phosphate. Sedoheptulose 7-phosphate + D-Glyceraldehyde 3-phosphate <=> D-Erythrose 4-phosphate + D-Fructose 6-phosphate (R08575, EC 2.2.1.2). Catalysed by transaldolase: tal (ABLB96_09740).
* Sedoheptulose 7-phosphate + D-Glyceraldehyde 3-phosphate <=> D-Ribose 5-phosphate + D-Xylulose 5-phosphate (R01641, EC 2.2.1.1). Catalysed by transketolase: tkt.
* D-Ribose 5-phosphate <=> D-Ribulose 5-phosphate (R01056, EC 5.3.1.6). Catalysed by ribose 5-phosphate isomerase A: rpiA (ABLB96_10430).
* Phosphoenolpyruvate => Oxaloacetate. Orthophosphate + Oxaloacetate <=> H2O + Phosphoenolpyruvate + CO2 (R00345, EC 4.1.1.31). Catalysed by phosphoenolpyruvate carboxylase: ppc (ABLB96_02470).

The pathway described above: Carbon fixation in photosynthetic organisms - Acinetobacter chenhuanii
KEGG pathway achu00710
Class: Metabolism > Energy metabolism
